Protein lipoylation via exogenous pathway in Candida tropicalis MYA-3404

Class: Protein modification. Proteins placed by automatic annotation (unreviewed entries).

Other members. Genes: CTRG_05389 (C5MH35)
